Integration of energy metabolism

Organism: Plasmodium falciparum
Source: Reactome R-PFA-163685; GO: regulation of generation of precursor metabolites and energy (GO:0043467)

Inferred computationally, by protein orthology, from the curated human pathway; names of forms and residue numbers follow that pathway's proteins.

References, PMID: 12721358, 12626323, 15509864, 12684532

Part of: Metabolism
Contains the pathways:
- Glucagon signaling in metabolic regulation
- Regulation of insulin secretion

Genes (sub-pathways included) (7): HT1, K1, PF3D7_0724000, PF3D7_0919500, PF3D7_0934800, PKG, Q7KQK0